A KEGG organism pathway
Organism: Capnocytophaga stomatis (Prokaryotes > Bacteria > Bacteroidota > Capnocytophaga)
The steps and any description are KEGG's general ones. This genome's genes are matched to them by orthology.

## Reactions
* 5-Oxopentanoate <=> Glutarate. 5-Oxopentanoate + NAD+ + H2O <=> Glutarate + NADH + H+ (R02401, EC 1.2.1.20). Catalysed by succinate-semialdehyde dehydrogenase / glutarate-semialdehyde dehydrogenase: CGC58_08645.
* [Dihydrolipoyllysine-residue succinyltransferase] S-glutaryldihydrolipoyllysine => Glutaryl-CoA. Glutaryl-CoA + Enzyme N6-(dihydrolipoyl)lysine <=> CoA + [Dihydrolipoyllysine-residue succinyltransferase] S-glutaryldihydrolipoyllysine (R02571, EC 2.3.1.61). Catalysed by 2-oxoglutarate dehydrogenase E2 component (dihydrolipoamide succinyltransferase): CGC58_09565, CGC58_09185.
* Enzyme N6-(dihydrolipoyl)lysine => Enzyme N6-(lipoyl)lysine. Enzyme N6-(dihydrolipoyl)lysine + NAD+ <=> Enzyme N6-(lipoyl)lysine + NADH + H+ (R07618, EC 1.8.1.4). Catalysed by dihydrolipoyl dehydrogenase: lpdA (CGC58_01100), lpdA (CGC58_00470).

This pathway is Lysine degradation - Capnocytophaga stomatis.
KEGG pathway csto00310
Class: Metabolism > Amino acid metabolism
